Protein homeostasis > proteolysis > serine-type peptidase activities > chloroplast Clp-type protease complex > chaperone component ClpC
Zoysia japonica ssp. nagirizaki, MapMan bin assignment (PLAZA 5.0)

Identifier: 19.4.2.9.4
Parent bin: Protein homeostasis > proteolysis > serine-type peptidase activities > chloroplast Clp-type protease complex

Genes assigned to this bin (2):
- Zjn_sc00090.1.g00320.1.sm.mkhc
- Zjn_sc00151.1.g00320.1.sm.mkhc
